Novobiocin biosynthesis - Pseudoduganella plicata
KEGG pathway mpli00401
Organism: Pseudoduganella plicata (Prokaryotes > Bacteria > Betaproteobacteria > Pseudoduganella)
Projected from a reference pathway through KEGG orthologs, so not all of it need apply to this organism.
Class: Metabolism > Biosynthesis of other secondary metabolites

Reactions
* L-Tyrosine <=> 3-(4-Hydroxyphenyl)pyruvate. L-Tyrosine + 2-Oxoglutarate <=> 3-(4-Hydroxyphenyl)pyruvate + L-Glutamate (R00734, EC 2.6.1.57, 2.6.1.9). Catalysed by histidinol-phosphate aminotransferase: E1742_16850, E1742_22940; aromatic-amino-acid transaminase: E1742_08140.
* Prephenate => 3-(4-Hydroxyphenyl)pyruvate. Prephenate + NAD+ <=> 3-(4-Hydroxyphenyl)pyruvate + CO2 + NADH + H+ (R01728, EC 1.3.1.12). Catalysed by prephenate dehydrogenase: E1742_22945.
